One subsystem of EMBL GEMs Cryptosporangium aurantiacum DSM 46144, a genome-scale metabolic model of Cryptosporangium aurantiacum DSM 46144: 4 reactions and 4 genes.
The model file names no subsystems; reactions are grouped by the subsystem or pathway that their identifiers have in BiGG, VMH, KEGG or MetaCyc, so a group may be only a fragment of its pathway.

- 2 Glyoxylate + H+ → 2-Hydroxy-3-oxopropanoate + CO2 in the cytosol. Glyoxalate carboligase (EC 4.1.1.47), encoded by WP_073264649.1.
- ATP + (R)-Glycerate → 3-Phospho-D-glycerate + ADP + H+ in the cytosol. Glycerate kinase (EC 2.7.1.31), encoded by WP_073260414.1.
- Glyoxylate + H+ + NADH → Glycolate + NAD+ in the cytosol. Glycolate dehydrogenase (NAD) (EC 1.1.1.79), encoded by WP_073252964.1 or WP_073260257.1.
- Glyoxylate + H+ + NADPH → Glycolate + NADP+ in the cytosol. Glycolate dehydrogenase (NADP) (EC 1.1.1.79), encoded by WP_073252964.1.

Genes: WP_073264649.1, WP_073260414.1, WP_073252964.1, WP_073260257.1

Subsystem: Glyoxylate Metabolism